MapMan bin: Cytoskeleton organisation > plastid movement > accessory motility factor (KAC)
Species: Carpinus fangiana
Database: MapMan bin assignment (PLAZA 5.0)
Identifier: 20.5.2
Parent bin: Cytoskeleton organisation > plastid movement

Genes assigned to this bin (1):
- Cfa006890
